UDP-alpha-D-xylose biosynthesis in Pygocentrus nattereri

Class: Nucleotide-sugar biosynthesis. Proteins placed by automatic annotation (unreviewed entries).

Sub-pathway: UDP-alpha-D-xylose from UDP-alpha-D-glucuronate
Step 1 of 1: UDP-glucuronate decarboxylase (EC 4.1.1.35). Genes: UXS1 (A0A3B4DML1)
  UDP-alpha-D-glucuronate + H(+) = UDP-alpha-D-xylose + CO2 [RHEA:23916]
